Nucleotide Metabolism in Mycoplasma ovipneumoniae NM2010
Subsystem of EMBL GEMs Mycoplasma ovipneumoniae NM2010, a genome-scale metabolic model of Mycoplasma ovipneumoniae NM2010. It holds 3 reactions and 2 genes.
The model file names no subsystems; reactions are grouped by the subsystem or pathway that their identifiers have in BiGG, VMH, KEGG or MetaCyc, so a group may be only a fragment of its pathway.

1. Adenylate kinase (Inorganic triphosphate), EC 2.7.4.3
   AMP + Inorganic triphosphate <-> ADP + Diphosphate  (cytosol)
   Genes: WP_044285651.1

2. CTP synthase  NH3, EC 6.3.4.2
   ATP + Ammonium + UTP -> ADP + CTP + 2 H+ + Phosphate  (cytosol)
   Genes: WP_044285590.1

3. 5-Methylcytosine aminohydrolase, EC 3.5.4.1
   H+ + H2O + 5-Methylcytosine <-> Ammonium + Thymine  (cytosol)